Pathway: Xylene degradation - Tenacibaculum todarodis
KEGG pathway ten00622
Organism: Tenacibaculum todarodis (Prokaryotes > Bacteria > Bacteroidota > Tenacibaculum)
Projected from a reference pathway through KEGG orthologs, so not all of it need apply to this organism.
Only part of this genome's gene assignments is listed here.
Class: Metabolism > Xenobiotics biodegradation and metabolism

Reactions
  2-Hydroxy-5-methyl-cis,cis-muconic semialdehyde => 2-Hydroxy-5-methyl-cis,cis-muconate. 2-Hydroxy-5-methyl-cis,cis-muconic semialdehyde + NAD+ + H2O <=> 2-Hydroxy-5-methyl-cis,cis-muconate + NADH + H+ (R05353, EC 1.2.1.85). Catalysed by aminomuconate-semialdehyde/2-hydroxymuconate-6-semialdehyde dehydrogenase: LPB136_00565.
